Galactose metabolism in Gossypium harknessii

Class: Carbohydrate metabolism. Proteins placed by automatic annotation (unreviewed entries).

Member: UDP-glucose 4-epimerase (EC 5.1.3.2). Genes: Gohar_017894 (A0A7J9G7J2), Gohar_006941 (A0A7J9GF09), Gohar_011439 (A0A7J9GUP8), Gohar_020005 (A0A7J9HWF8)
  UDP-alpha-D-glucose = UDP-alpha-D-galactose [RHEA:22168]
